3-deoxy-D-manno-octulosonate biosynthesis in Neobacillus bataviensis LMG 21833

Class: Carbohydrate biosynthesis. Proteins placed by automatic annotation (unreviewed entries).

Sub-pathway: 3-deoxy-D-manno-octulosonate from D-ribulose 5-phosphate
Step 2 of 3: 3-deoxy-8-phosphooctulonate synthase (EC 2.5.1.55). Genes: kdsA (BABA_10011, K6E7U7)
  D-arabinose 5-phosphate + phosphoenolpyruvate + H2O = 3-deoxy-alpha-D-manno-2-octulosonate-8-phosphate + phosphate [RHEA:14053]
